Protoporphyrin-IX biosynthesis in Flavobacterium commune

Class: Porphyrin-containing compound metabolism. Proteins placed by automatic annotation (unreviewed entries).

Sub-pathway: 5-aminolevulinate from L-glutamyl-tRNA(Glu)
Step 1 of 2: glutamyl-tRNA reductase (EC 1.2.1.70). Genes: hemA (BIW12_06785, A0A1D9P9B9)
  (S)-4-amino-5-oxopentanoate + tRNA(Glu) + NADP(+) = L-glutamyl-tRNA(Glu) + NADPH + H(+) [RHEA:12344]
Step 2 of 2: glutamate-1-semialdehyde 2,1-aminomutase (EC 5.4.3.8). Genes: hemL (BIW12_10710, A0A1D9PBG3)
  (S)-4-amino-5-oxopentanoate = 5-aminolevulinate [RHEA:14265]

Sub-pathway: coproporphyrinogen-III from 5-aminolevulinate
Step 1 of 4: porphobilinogen synthase (EC 4.2.1.24). Genes: BIW12_06750 (A0A1D9P9B8)
  2 5-aminolevulinate = porphobilinogen + 2 H2O + H(+) [RHEA:24064]
Step 4 of 4: uroporphyrinogen decarboxylase (EC 4.1.1.37). Genes: hemE (BIW12_06770, A0A1D9P9D1)
  uroporphyrinogen III + 4 H(+) = coproporphyrinogen III + 4 CO2 [RHEA:19865]

Sub-pathway: protoporphyrinogen-IX from coproporphyrinogen-III (AdoMet route)
Step 1 of 1: coproporphyrinogen dehydrogenase (EC 1.3.98.3). Genes: BIW12_14105 (A0A1D9PD24)
  coproporphyrinogen III + 2 S-adenosyl-L-methionine = protoporphyrinogen IX + 2 5'-deoxyadenosine + 2 L-methionine + 2 CO2 [RHEA:15425]

Sub-pathway: protoporphyrin-IX from protoporphyrinogen-IX
Step 1 of 1. Genes: BIW12_06830 (A0A1D9P9C4)
  protoporphyrinogen IX + 3 A = protoporphyrin IX + 3 AH2 [RHEA:62000]
